AGORA2 Campylobacter jejuni NCTC11351: Lipopolysaccharide biosynthesis
Organism: Campylobacter jejuni NCTC11351
30 reactions and 12 genes.

reaction | equation | compartment | EC | gene rule | PMID
3-deoxy-D-manno-octulosonic-acid 8-phosphate synthease, reversible | D-Arabinose 5-phosphate + H2O + Phosphoenolpyruvate ⇌ 3-Deoxy-D-manno-octulosonate 8-phosphate + phosphate | cytosol | 2.5.1.55 | Campylobacter_jejuni_NCTC11351__.RAST.CDS.388 | -
3-deoxy-manno-octulosonate-8-phosphatase | H2O + 3-Deoxy-D-manno-octulosonate 8-phosphate → 3-Deoxy-D-manno-2-octulosonate + phosphate | cytosol | 3.1.3.45 | Campylobacter_jejuni_NCTC11351__.RAST.CDS.630 | -
3-deoxy-manno-octulosonate cytidylyltransferase | CTP + 3-Deoxy-D-manno-2-octulosonate → CMP-3-deoxy-D-manno-octulosonate + Diphosphate | cytosol | 2.7.7.38 | Campylobacter_jejuni_NCTC11351__.RAST.CDS.796 | -
3-deoxy-D-manno-octulosonic acid transferase | CMP-3-deoxy-D-manno-octulosonate + KDO-lipid IV(A) ⇌ CMP + H+ + KDO(2)-lipid IV(A) | cytosol | 2.4.99.13 | - | -
Endotoxin Synthesis (lauroyl transferase) | Dodecanoyl-ACP (n-C12:0ACP) + KDO(2)-lipid IV(A) → acyl carrier protein + KDO(2)-lipid IV(A) with laurate | cytosol | 2.3.1.- | Campylobacter_jejuni_NCTC11351__.RAST.CDS.1245 | -
Endotoxin Synthesis (myristoyl transferase) | KDO(2)-lipid IV(A) with laurate + Myristoyl-ACP (n-C14:0ACP) → acyl carrier protein + KDO(2)-lipid (A) | cytosol | 2.3.1.- | - | -
heptosyltransferase I (LPS core synthesis) | ADP-L-glycero-D-manno-heptose + KDO(2)-lipid (A) → ADP + H+ + heptosyl-kdo2-lipidA | cytosol | 2.4.1.- | Campylobacter_jejuni_NCTC11351__.RAST.CDS.1244 | -
heptosyltransferase II (LPS core synthesis) | ADP-L-glycero-D-manno-heptose + heptosyl-kdo2-lipidA → ADP + H+ + heptosyl-heptosyl-kdo2-lipidA | cytosol | 2.4.1.- | Campylobacter_jejuni_NCTC11351__.RAST.CDS.1259 | -
LPS heptose kinase I (LPS core synthesis) | ATP + heptosyl-heptosyl-kdo2-lipidA → ADP + H+ + phospho-heptosyl-heptosyl-kdo2-lipidA | cytosol | 2.7.1.166 | - | -
heptosyltransferase III (LPS core synthesis) | ADP-L-glycero-D-manno-heptose + phospho-heptosyl-heptosyl-kdo2-lipidA → ADP + H+ + heptosyl-phospho-heptosyl-heptosyl-kdo2-lipidA | cytosol | 2.4.1.- | - | -
LPS heptose kinase II (LPS core synthesis) | ATP + heptosyl-phospho-heptosyl-heptosyl-kdo2-lipidA → ADP + H+ + phospho-heptosyl-phospho-heptosyl-heptosyl-kdo2-lipidA | cytosol | 2.7.1.167 | - | -
3-deoxy-D-manno-octulosonic acid transferase III (LPS core biosynthesis) | CMP-3-deoxy-D-manno-octulosonate + phospho-heptosyl-phospho-heptosyl-heptosyl-kdo2-lipidA → CMP + H+ + kdo-phospho-heptosyl-phospho-heptosyl-heptosyl-kdo2-lipidA | cytosol | 2.4.99.12 | - | -
rhamnosyltransferase I (LPS core biosynthesis) | dTDP-L-rhamnose + kdo-phospho-heptosyl-phospho-heptosyl-heptosyl-kdo2-lipidA → dTDP + H+ + inner core oligosaccharide lipid A (E coli) | cytosol | 2.4.1.- | - | -
glucosyltransferase I (LPS core synthesis) | inner core oligosaccharide lipid A (E coli) + UDPglucose → glucosyl-inner core oligosaccharide lipid A + H+ + UDP | cytosol | 2.4.1.- | - | -
galactosyltransferase I (LPS core synthesis) | glucosyl-inner core oligosaccharide lipid A + UDPglucose → galactosyl-glucosyl-inner core oligosaccharide lipid A + H+ + UDP | cytosol | 2.4.1.- | - | -
glucosyltransferase II (LPS core synthesis) | galactosyl-glucosyl-inner core oligosaccharide lipid A + UDPglucose → glucosyl-galactosyl-glucosyl-inner core oligosaccharide lipid A + H+ + UDP | cytosol | 2.4.1.- | - | -
glucosyltransferase III (LPS core synthesis) | glucosyl-galactosyl-glucosyl-inner core oligosaccharide lipid A + UDPglucose → glucosyl-glucosyl-galactosyl-glucosyl-inner core oligosaccharide lipid A + H+ + UDP | cytosol | 2.4.1.- | - | -
heptosyltransferase IV (LPS core synthesis) | ADP-L-glycero-D-manno-heptose + glucosyl-glucosyl-galactosyl-glucosyl-inner core oligosaccharide lipid A → ADP + core oligosaccharide lipid A + H+ | cytosol | 2.4.1.56 | - | -
3-deoxy-D-manno-octulosonic acid transferase | CMP-3-deoxy-D-manno-octulosonate + 2,3,23-Tetrakis(beta-hydroxymyristoyl)-D-glucosaminyl-1,6-beta-D-glucosamine 1,4-bisphosphate → CMP + H+ + KDO-lipid IV(A) | cytosol | 2.4.99.12 | - | -
sedoheptulose 7-phosphate isomerase (reversible) | Sedoheptulose 7-phosphate ⇌ D-Glycero-D-manno-heptose 7-phosphate | cytosol | 5.3.1.- | - | -
D-glycero-D-manno-heptose 7-phosphate kinase | ATP + D-Glycero-D-manno-heptose 7-phosphate → ADP + D-Glycero-D-manno-heptose 1,7-bisphosphate + H+ | cytosol | 2.7.1.167, 2.7.7.70 | - | -
D-glycero-D-manno-heptose 1,7-bisphosphate phosphatase | D-Glycero-D-manno-heptose 1,7-bisphosphate + H2O → D-Glycero-D-manno-heptose 1-phosphate + phosphate | cytosol | 3.1.3.82, 3.1.3.83 | Campylobacter_jejuni_NCTC11351__.RAST.CDS.1264 | -
D-glycero-D-manno-hepose 1-phosphate adenyltransferase | ATP + D-Glycero-D-manno-heptose 1-phosphate + H+ → ADP-D-glycero-D-manno-heptose + Diphosphate | cytosol | 2.7.1.167, 2.7.7.70 | - | -
ADP-D-glycero-D-manno-heptose epimerase | ADP-D-glycero-D-manno-heptose → ADP-L-glycero-D-manno-heptose | cytosol | 5.1.3.20 | Campylobacter_jejuni_NCTC11351__.RAST.CDS.1263 | -
dTDP-4-dehydrorhamnose reductase, reversible | dTDP-4-dehydro-6-deoxy-L-mannose(2-) + H+ + NADPH ⇌ dTDP-L-rhamnose + NADP+ | cytosol | 1.1.1.133 | - | -
UDP-3-O-acetylglucosamine deacetylase | H2O + UDP-3-O-(3-hydroxytetradecanoyl)-N-acetylglucosamine → Acetate + UDP-3-O-(3-hydroxytetradecanoyl)-D-glucosamine | cytosol | 3.5.1.108 | Campylobacter_jejuni_NCTC11351__.RAST.CDS.139 | -
UDP-3-O-(3-hydroxymyristoyl)glucosamine acyltransferase | (R)-3-Hydroxytetradecanoyl-[acyl-carrier protein] + UDP-3-O-(3-hydroxytetradecanoyl)-D-glucosamine → acyl carrier protein + H+ + UDP-2,3-bis(3-hydroxytetradecanoyl)glucosamine | cytosol | 2.3.1.191 | Campylobacter_jejuni_NCTC11351__.RAST.CDS.561 | -
Lipid A disaccaride synthase | 2,3-Bis(3-hydroxytetradecanoyl)-beta-D-glucosaminyl 1-phosphate + UDP-2,3-bis(3-hydroxytetradecanoyl)glucosamine → H+ + Lipid A Disaccharide + UDP | cytosol | 2.4.1.182 | Campylobacter_jejuni_NCTC11351__.RAST.CDS.289 | -
Tetraacyldisaccharide 4kinase | ATP + Lipid A Disaccharide → ADP + H+ + 2,3,23-Tetrakis(beta-hydroxymyristoyl)-D-glucosaminyl-1,6-beta-D-glucosamine 1,4-bisphosphate | cytosol | 2.7.1.130 | Campylobacter_jejuni_NCTC11351__.RAST.CDS.794 | -
UDP-sugar hydrolase | H2O + UDP-2,3-bis(3-hydroxytetradecanoyl)glucosamine → 2 H+ + 2,3-Bis(3-hydroxytetradecanoyl)-beta-D-glucosaminyl 1-phosphate + UMP | cytosol | 3.6.1.45 | - | -